Mureine biosynthesis in Schaalia meyeri W712

Genome GCF_001262055.1 (Actinomycetota); 11 of 11 orthologous groups present.

- MurA, UDP-N-acetylglucosamine enolpyruvyl transferase (COG0766; EC 2.5.1.7): ADJ76_RS04550 (WP_050694980.1, 440 aa)
  phosphoenolpyruvate + UDP-N-acetyl-alpha-D-glucosamine = UDP-N-acetyl-3-O-(1-carboxyvinyl)-alpha-D-glucosamine + phosphate
- MurB, UDP-N-acetylmuramate dehydrogenase (COG0812; 1.3.1.98): ADJ76_RS06050 (WP_050695225.1, 362 aa)
  UDP-N-acetyl-alpha-D-muramate + NADP(+) = UDP-N-acetyl-3-O-(1-carboxyvinyl)-alpha-D-glucosamine + NADPH + H(+)
- MurC, UDP-N-acetylmuramate-alanine ligase (COG0773; EC 6.3.2.8): ADJ76_RS02105 (WP_050694585.1, 463 aa)
  UDP-N-acetyl-alpha-D-muramate + L-alanine + ATP = UDP-N-acetyl-alpha-D-muramoyl-L-alanine + ADP + phosphate + H(+)
- MurD, UDP-N-acetylmuramoylalanine-D-glutamate ligase (COG0771; EC 6.3.2.9): ADJ76_RS02090 (WP_050694582.1, 481 aa)
  UDP-N-acetyl-alpha-D-muramoyl-L-alanine + D-glutamate + ATP = UDP-N-acetyl-alpha-D-muramoyl-L-alanyl-D-glutamate + ADP + phosphate + H(+)
- MurE, UDP-N-acetylmuramyl tripeptide synthase (COG0769; EC 6.3.2.13): ADJ76_RS03095 (WP_050695760.1, 526 aa), ADJ76_RS08870 (WP_173546207.1, 436 aa)
  UDP-N-acetyl-alpha-D-muramoyl-L-alanyl-D-glutamate + meso-2,6-diaminopimelate + ATP = UDP-N-acetyl-alpha-D-muramoyl-L-alanyl-gamma-D-glutamyl-meso-2,6-diaminopimelate + ADP + phosphate + H(+)
- MurF, UDP-N-acetylmuramyl pentapeptide synthase (COG0770; EC 6.3.2.10): ADJ76_RS02080 (WP_050694580.1, 465 aa)
  UDP-N-acetyl-alpha-D-muramoyl-L-alanyl-gamma-D-glutamyl-L-lysine + D-alanyl-D-alanine + ATP = UDP-N-acetyl-alpha-D-muramoyl-L-alanyl-gamma-D-glutamyl-L-lysyl-D-alanyl-D-alanine + ADP + phosphate + H(+)
- Rfe, UDP-N-acetylmuramyl pentapeptide phosphotransferase/UDP-N-acetylglucosamine-1-phosphate transferase (COG0472; EC 2.7.8.13): ADJ76_RS02085 (WP_050694581.1, 361 aa), ADJ76_RS04205 (WP_050694924.1, 368 aa)
  UDP-N-acetyl-alpha-D-muramoyl-L-alanyl-gamma-D-glutamyl-L-lysyl-D-alanyl-D-alanine + di-trans,octa-cis-undecaprenyl phosphate = Mur2Ac(oyl-L-Ala-gamma-D-Glu-L-Lys-D-Ala-D-Ala)-di-trans,octa-cis-undecaprenyl diphosphate + UMP
- MurG, UDP-N-acetylglucosamine:LPS N-acetylglucosamine transferase (COG0707; EC 2.4.1.227): ADJ76_RS02100 (WP_050694584.1, 374 aa)
  Mur2Ac(oyl-L-Ala-gamma-D-Glu-L-Lys-D-Ala-D-Ala)-di-trans,octa-cis-undecaprenyl diphosphate + UDP-N-acetyl-alpha-D-glucosamine = beta-D-GlcNAc-(1->4)-Mur2Ac(oyl-L-Ala-gamma-D-Glu-L-Lys-D-Ala-D-Ala)-di-trans,octa-cis-undecaprenyl diphosphate + UDP + H(+)
- MurI, Glutamate racemase (COG0796; EC 5.1.1.3): ADJ76_RS01575 (WP_050694499.1, 276 aa)
  L-glutamate = D-glutamate
- DdlA, D-alanine-D-alanine ligase (COG1181; EC 6.3.2.4): ADJ76_RS04530 (WP_050694976.1, 378 aa), ADJ76_RS07755 (WP_050695512.1, 336 aa)
  2 D-alanine + ATP = D-alanyl-D-alanine + ADP + phosphate + H(+)
- Alr, Alanine racemase (COG0787; EC 5.1.1.1): ADJ76_RS00560 (WP_050694320.1, 424 aa)
  L-alanine = D-alanine
